# Coenzyme metabolism > iron-sulfur cluster assembly machinery > mitochondrial ISC system > transfer phase > IscA1-IscA2 scaffold heterodimer > component *(IscA1)

Organism: Solanum tuberosum
Source: MapMan bin assignment (Mercator4 v7, UniTato)

Genes assigned to this bin (2):
- Soltu.DM.09G003660
- Soltu.DM.11G006480

Identifier: 7.12.2.2.1.1
Parent bin: Coenzyme metabolism > iron-sulfur cluster assembly machinery > mitochondrial ISC system > transfer phase > IscA1-IscA2 scaffold heterodimer
